Organism: Callithrix jacchus

Receptors in cell-cell communication lists:
1. CR2: listed by ConnectomeDB2025; inferred from the human pair; PMID 16785534
2. IFNAR1: listed by ConnectomeDB2025; inferred from the human pair; PMID 21856167, 17174979, 1834641
3. IFNAR2: listed by ConnectomeDB2025; inferred from the human pair; PMID 21856167, 10339405, 11888273, 17174979, 21854986

Ligand: IFNA2